Ano2
Organism: Mus musculus (translated from human by orthology)
Identifier: Q8CFW1
Protein name: Anoctamin-2

Regulation collected from pathway and interaction resources:
Foxa2 (Hepatocyte nuclear factor 3-beta) induces transcription of Ano2 [Pavlidis2021; PMID 25921584]
Foxp3 (Forkhead box protein P3) regulates transcription of Ano2 [HTRIdb; PMID 20554955]
Mycn (N-myc proto-oncogene protein) induces transcription of Ano2 [HTRI, HTRIdb, DoRothEA confidence D; PMID 16093321]